Organism: Solanum lycopersicum
Source: MapMan bin assignment (PLAZA 5.0)

Genes assigned to this bin (4):
LOC101245005 LOC101250363 LOC101255071 LOC101255076

MapMan bin: Protein modification > protein folding > peptidyl-prolyl isomerase (Parvulin)
Identifier: 18.13.4
Parent bin: Protein modification > protein folding
